Pathway: Pyruvate metabolism - Arabidopsis lyrata (lyrate rockcress)
KEGG pathway aly00620
Organism: Arabidopsis lyrata (lyrate rockcress) (Eukaryotes > Plants > Eudicots > Mustard family)
The steps and any description are KEGG's general ones. This genome's genes are matched to them by orthology.
Class: Metabolism > Carbohydrate metabolism

[C4-dicarboxylic acid cycle, NADP - malic enzyme type (module M00172, complete in this genome)]
(1) Phosphoenolpyruvate => Oxaloacetate. Orthophosphate + Oxaloacetate <=> H2O + Phosphoenolpyruvate + CO2 (R00345, EC 4.1.1.31). Catalysed by phosphoenolpyruvate carboxylase: 9316063, 9318970, 9323269, 9326740, 9327804.
(2) Oxaloacetate <=> (S)-Malate. (S)-Malate + NADP+ <=> Oxaloacetate + NADPH + H+ (R00343, EC 1.1.1.82). Catalysed by malate dehydrogenase (NADP+): 9300640.
(3) (S)-Malate <=> Pyruvate + CO2. (S)-Malate + NADP+ <=> Pyruvate + CO2 + NADPH + H+ (R00216, EC 1.1.1.40). Catalysed by malate dehydrogenase (oxaloacetate-decarboxylating)(NADP+): 9308252, 9309596, 9320033, 9325390.
(4) Pyruvate <=> Phosphoenolpyruvate. ATP + Pyruvate + Orthophosphate <=> AMP + Phosphoenolpyruvate + Diphosphate (R00206, EC 2.7.9.1). Catalysed by pyruvate, orthophosphate dikinase: 9306304.

[Pyruvate oxidation, pyruvate => acetyl-CoA (module M00307, complete in this genome)]
(1) Pyruvate + Thiamin diphosphate => 2-(alpha-Hydroxyethyl)thiamine diphosphate. Pyruvate + Thiamin diphosphate <=> 2-(alpha-Hydroxyethyl)thiamine diphosphate + CO2 (R00014, EC 1.2.4.1). Catalysed by pyruvate dehydrogenase E1 component subunit alpha: 9322716, 9325449, 9329391; pyruvate dehydrogenase E1 component subunit beta: 9300156, 9317413, 9326914.
(2) 2-(alpha-Hydroxyethyl)thiamine diphosphate + Enzyme N6-(lipoyl)lysine <=> [Dihydrolipoyllysine-residue acetyltransferase] S-acetyldihydrolipoyllysine + Thiamin diphosphate (R03270, EC 1.2.4.1). Catalysed by pyruvate dehydrogenase E1 component subunit alpha: 9322716, 9325449, 9329391; pyruvate dehydrogenase E1 component subunit beta: 9300156, 9317413, 9326914.
(3) [Dihydrolipoyllysine-residue acetyltransferase] S-acetyldihydrolipoyllysine <=> Acetyl-CoA + Enzyme N6-(dihydrolipoyl)lysine. Acetyl-CoA + Enzyme N6-(dihydrolipoyl)lysine <=> CoA + [Dihydrolipoyllysine-residue acetyltransferase] S-acetyldihydrolipoyllysine (R02569, EC 2.3.1.12). Catalysed by pyruvate dehydrogenase E2 component (dihydrolipoyllysine-residue acetyltransferase): 9313003, 9313917, 9321064, 9327165, 9330544.
- Alternative to steps 1-3: Pyruvate => Acetyl-CoA. Pyruvate + CoA + NAD+ <=> Acetyl-CoA + CO2 + NADH + H+ (R00209, EC 1.2.1.104). Catalysed by pyruvate dehydrogenase E1 component subunit alpha: 9322716, 9325449, 9329391; pyruvate dehydrogenase E1 component subunit beta: 9300156, 9317413, 9326914; dihydrolipoyl dehydrogenase: 9306249, 9319102, 9321261, 9330152; pyruvate dehydrogenase E2 component (dihydrolipoyllysine-residue acetyltransferase): 9313003, 9313917, 9321064, 9327165, 9330544.
(4) Enzyme N6-(dihydrolipoyl)lysine <=> Enzyme N6-(lipoyl)lysine. Enzyme N6-(dihydrolipoyl)lysine + NAD+ <=> Enzyme N6-(lipoyl)lysine + NADH + H+ (R07618, EC 1.8.1.4). Catalysed by dihydrolipoyl dehydrogenase: 9306249, 9319102, 9321261, 9330152.

[Further reactions]
- Oxaloacetate <=> (S)-Malate. (S)-Malate + NAD+ <=> Oxaloacetate + NADH + H+ (R00342, EC 1.1.1.37). Catalysed by malate dehydrogenase: 9299740, 9302237, 9328278; malate dehydrogenase: 9309482, 9311912, 9314701, 9318975, 9330491.
- Phosphoenolpyruvate => Pyruvate. ATP + Pyruvate <=> ADP + Phosphoenolpyruvate (R00200, EC 2.7.1.40). Catalysed by pyruvate kinase: 9300528, 9300937, 9302016, 9303639, 9307418, 9312246, 9312389, 9312405, 9313721, 9315684, 9318395, 9321600, 9329785.
- Acetyl phosphate => Acetate. Acetyl phosphate + H2O <=> Acetate + Orthophosphate (R00317, EC 3.6.1.7). Catalysed by acylphosphatase: 9307100.
- Acetate <=> Acetyl adenylate. ATP + Acetate <=> Diphosphate + Acetyl adenylate (R00316, EC 6.2.1.1). Catalysed by acetyl-CoA synthetase: 9304552; acetate/butyrate---CoA ligase: 9319100.
- Acetyl adenylate <=> Acetyl-CoA. Acetyl adenylate + CoA <=> AMP + Acetyl-CoA (R00236, EC 6.2.1.1). Catalysed by acetyl-CoA synthetase: 9304552; acetate/butyrate---CoA ligase: 9319100.
- Acetyl-CoA => Acetoacetyl-CoA. 2 Acetyl-CoA <=> CoA + Acetoacetyl-CoA (R00238, EC 2.3.1.9). Catalysed by acetyl-CoA C-acetyltransferase: 9299401, 9299957.
- Acetyl-CoA => (S)-Malate. (S)-Malate + CoA <=> Acetyl-CoA + H2O + Glyoxylate (R00472, EC 2.3.3.9). Catalysed by malate synthase: 9309187.
- (S)-Malate <=> Pyruvate. (S)-Malate + NAD+ <=> Pyruvate + CO2 + NADH + H+ (R00214, EC 1.1.1.39). Catalysed by malate dehydrogenase (decarboxylating): 9309009, 9319868.
- Acetyl-CoA => Malonyl-CoA. ATP + Acetyl-CoA + HCO3- <=> ADP + Orthophosphate + Malonyl-CoA (R00742, EC 6.4.1.2). Catalysed by acetyl-CoA carboxylase, biotin carboxylase subunit: 9306499; acetyl-CoA carboxylase carboxyl transferase subunit alpha: 9317627; acetyl-CoA carboxylase carboxyl transferase subunit beta: accD (32283105); acetyl-CoA carboxylase biotin carboxyl carrier protein: 9307738, 9309841; acetyl-CoA carboxylase / biotin carboxylase 1: 9327275, 9329973.
- Acetyl-CoA => alpha-Isopropylmalate. alpha-Isopropylmalate + CoA <=> Acetyl-CoA + 3-Methyl-2-oxobutanoic acid + H2O (R01213, EC 2.3.3.13). Catalysed by 2-isopropylmalate synthase: 9325024, 9326343.
- (R)-Lactate => Pyruvate. (R)-Lactate + 2 Ferricytochrome c <=> Pyruvate + 2 Ferrocytochrome c + 2 H+ (R00197, EC 1.1.2.4). Catalysed by D-lactate dehydrogenase (cytochrome): 9309336.
- Oxaloacetate <=> Phosphoenolpyruvate. ATP + Oxaloacetate <=> ADP + Phosphoenolpyruvate + CO2 (R00341, EC 4.1.1.49). Catalysed by phosphoenolpyruvate carboxykinase (ATP): 9301045, 9305033.
- Phosphoenolpyruvate => Pyruvate. Nucleoside triphosphate + Pyruvate <=> NDP + Phosphoenolpyruvate (R02320, EC 2.7.1.40). Catalysed by pyruvate kinase: 9300528, 9300937, 9302016, 9303639, 9307418, 9312246, 9312389, 9312405, 9313721, 9315684, 9318395, 9321600, 9329785.
- (S)-Malate <=> Fumarate. (S)-Malate <=> Fumarate + H2O (R01082, EC 4.2.1.2). Catalysed by fumarate hydratase, class II: 9300161, 9316376.
- (S)-Lactate <=> Pyruvate. (S)-Lactate + NAD+ <=> Pyruvate + NADH + H+ (R00703, EC 1.1.1.27). Catalysed by L-lactate dehydrogenase: 9306184.
- Ethanol <=> Acetaldehyde. Ethanol + NADP+ <=> Acetaldehyde + NADPH + H+ (R00746, EC 1.1.1.2). Catalysed by alcohol dehydrogenase (NADP+): 110228858, 9299043, 9306975.
- Acetaldehyde <=> Acetate. Acetaldehyde + NAD+ + H2O <=> Acetate + NADH + H+ (R00710, EC 1.2.1.3). Catalysed by aldehyde dehydrogenase (NAD+): 9303098, 9305234, 9313658, 9323192, 9326659, 9327349; aldehyde dehydrogenase family 7 member A1: 9327851.
- Ethanol <=> Acetaldehyde. Ethanol + NAD+ <=> Acetaldehyde + NADH + H+ (R00754, EC 1.1.1.1). Catalysed by alcohol dehydrogenase: 9310288, 9322396, 9323929, 9329802; S-(hydroxymethyl)glutathione dehydrogenase / alcohol dehydrogenase: 9299700, 9301619, 9303864, 9326576, 9329291; alcohol dehydrogenase class-P: 9310288, 9322396, 9323734, 9323929, 9329802.
- (R)-S-Lactoylglutathione => (R)-Lactate. (R)-S-Lactoylglutathione + H2O <=> Glutathione + (R)-Lactate (R01736, EC 3.1.2.6). Catalysed by hydroxyacylglutathione hydrolase: 9317238, 9317970, 9320882, 9328383.
- Methylglyoxal => (R)-Lactate. (R)-Lactate <=> Methylglyoxal + H2O (R09796, EC 4.2.1.130). Catalysed by D-lactate dehydratase: 9312329, 9317686, 9318316.
- (R)-S-Lactoylglutathione <=> Methylglyoxal. (R)-S-Lactoylglutathione <=> Glutathione + Methylglyoxal (R02530, EC 4.4.1.5). Catalysed by lactoylglutathione lyase: 9324649, 9328498, 9328721.

[Compounds on the reference map, across all species]
Pyruvate; Acetyl-CoA; Acetate; Oxaloacetate; Succinate; Formate; Thiamin diphosphate; Phosphoenolpyruvate; Malonyl-CoA; Acetaldehyde; Fumarate; (S)-Malate; (S)-Lactate; Acetyl phosphate; (R)-Lactate; Acetoacetyl-CoA; (S)-Lactaldehyde; Ethanol; Methylglyoxal; (R)-Lactaldehyde; (R)-2-Hydroxybutane-1,2,4-tricarboxylate; (R)-2-Ethylmalate; alpha-Isopropylmalate; Acetylenedicarboxylate; (R)-S-Lactoylglutathione; 2-Hydroxyethylenedicarboxylate; 2-(alpha-Hydroxyethyl)thiamine diphosphate; Acetyl adenylate; 2-Propylmalate; Enzyme N6-(lipoyl)lysine; Enzyme N6-(dihydrolipoyl)lysine; [Dihydrolipoyllysine-residue acetyltransferase] S-acetyldihydrolipoyllysine

[Modules complete in this genome]
- C4-dicarboxylic acid cycle, NADP - malic enzyme type (M00172)
- CAM (Crassulacean acid metabolism), dark (M00168)
- Pyruvate oxidation, pyruvate => acetyl-CoA (M00307)
- CAM (Crassulacean acid metabolism), light (M00169)

[Related pathways]
- Glycolysis / Gluconeogenesis; Citrate cycle (TCA cycle); Fatty acid biosynthesis; Alanine, aspartate and glutamate metabolism; Glycine, serine and threonine metabolism; Valine, leucine and isoleucine biosynthesis; Lysine biosynthesis; Glyoxylate and dicarboxylate metabolism; Propanoate metabolism; Butanoate metabolism; Nicotinate and nicotinamide metabolism
